Diterpenoid biosynthesis in Aspergillus oryzae
Subsystem of panAsp_v1 (panAsp-GEM), a genome-scale metabolic model of Aspergillus oryzae. It holds 3 reactions and 1 gene.

1. ent-kaur-16-ene,[reduced NADPH---hemoprotein reductase]:oxygen oxidoreductase (hydroxylating) (OtherAsp_R06291), EC 1.14.14.86
   oxygen + [Reduced NADPH---hemoprotein reductase] + ent-Kaurene <-> H2O + [Oxidized NADPH---hemoprotein reductase] + Kaur-16-en-18-ol  (cytoplasm)
   Genes: cluster_7167
   Note: Added from OtherAsp via addRxnsAndMets()

2. ent-Kaur-16-ene,[reduced NADPH---hemoprotein reductase]:oxygen oxidoreductase (hydroxylating) (OtherAsp_R06292), EC 1.14.14.86
   oxygen + [Reduced NADPH---hemoprotein reductase] + Kaur-16-en-18-ol <-> 2 H2O + [Oxidized NADPH---hemoprotein reductase] + Kaur-16-en-18-al  (cytoplasm)
   Genes: cluster_7167
   Note: Added from OtherAsp via addRxnsAndMets()

3. ent-Kaur-16-ene,[reduced NADPH---hemoprotein reductase]:oxygen oxidoreductase (hydroxylating) (OtherAsp_R06293), EC 1.14.14.86
   oxygen + [Reduced NADPH---hemoprotein reductase] + Kaur-16-en-18-al <-> H2O + [Oxidized NADPH---hemoprotein reductase] + Kaur-16-en-18-oic acid  (cytoplasm)
   Genes: cluster_7167
   Note: Added from OtherAsp via addRxnsAndMets()